Pathway: Vancomycin resistance - Hathewaya histolytica
KEGG pathway hhw01502
Organism: Hathewaya histolytica (Prokaryotes > Bacteria > Clostridia > Hathewaya)
Genes are placed on KEGG's reference pathway by orthology. The organism may not use every step.
Only part of this genome's gene assignments is listed here.
Class: Human Diseases > Drug resistance: antimicrobial

Vancomycin (VCM) is a glycopeptide antibiotic agent that inhibits the synthesis of peptidolgycan in the production of bacterial cell walls. It is active in most Gram-positive bacteria and acts by binding to the D-Ala-D-Ala C-terminus of pentapeptide, thus blocking the addition of subunits to the peptidoglycan backbone. The resistance to VCM was first described among enterococci in the late 1980s in Europe. Subsequently, vancomycin-resistant enteococci (VRE) have been observed in many countries. The genes encoding resistance are carried on plasmids that can tranfer themselves from cell to cell and on tranponsons that can jump from plamids to the chromosome. Up to now, at least six resistance operon types are characterized, namely VanA, VanB, VanC, VanD, VanE and VanG. The VanA and VanB operons are detected on plasmids or in the chromosome, whereas the rest are found in the chromosome. In addition, Streptomyces, which is non-pathogenic, non-glycopeptide-producing actinomycete, also shows high-level resistance to VCM. In Streptomyces, novel genes (vanK and vanJ) are characterized with no counterparts found in the resistance clusters of pathogenic bacteria. The expression of vancomycin resistance pathway is induced by the VanS-VanR two component system, and D-Ala-D-Lac or D-Ala-D-Ser dipsipeptides are formed in place of D-Ala-D-Ala dipeptide. Thus, VCM cannot bind to pentadepsipeptide[D-Lac] or pentadepsipeptide[D-Ser]. The D-Ala-D-Lac variation shows high levels of resistance to VCM, especially in VanA type, wheras the D-Ala-D-Ser variation shows low levels of resistance. The modified pepidoglycan can interact with cross-linking enzymes (PBPs), thus cell wall is successfully formed.

## Interactions and regulation (reference wiring, genes placed by orthology)
- Key: -> activation, -| inhibition, => induced expression, =| repressed expression, --- binding, -+- dissociation, ..> indirect effect, -/- lost interaction, ... state change.
- Vancomycin is linked to phoR_6 (relation type not given)

## Genes
- mraY (NCTC503_01152): phospho-N-acetylmuramoyl-pentapeptide-transferase [K01000; EC 2.7.8.13]
- alr (NCTC503_00416): alanine racemase [K01775; EC 5.1.1.1]
- ddl (NCTC503_02283): D-alanine-D-alanine ligase [K01921; EC 6.3.2.4]
- murF (NCTC503_01151): UDP-N-acetylmuramoyl-tripeptide--D-alanyl-D-alanine ligase [K01929; EC 6.3.2.10]
- murG (NCTC503_01086): UDP-N-acetylglucosamine--N-acetylmuramyl-(pentapeptide) pyrophosphoryl-undecaprenol N-acetylglucosamine transferase [K02563; EC 2.4.1.227]
- phoR_6 (NCTC503_02474): two-component system, OmpR family, sensor histidine kinase VanS [K18345; EC 2.7.13.3]
